Organism: Allomesorhizobium camelthorni. Proteins placed by automatic annotation (unreviewed entries).

Other members. Genes: G6N73_21180 (A0A6G4WFQ8), G6N73_33805 (A0A6G4WM77)

Pathway: purine nucleoside salvage (purine metabolism) in Allomesorhizobium camelthorni.
